# Propanoate metabolism - Rana temporaria (common frog)
KEGG pathway rtem00640
Organism: Rana temporaria (common frog) (Eukaryotes > Animals > Amphibians > Anura)
The steps and any description are KEGG's general ones. This genome's genes are matched to them by orthology.
Class: Metabolism > Carbohydrate metabolism

## Propanoyl-CoA metabolism, propanoyl-CoA => succinyl-CoA (module M00741, complete in this genome)
1) Propanoyl-CoA => (S)-Methylmalonyl-CoA. ATP + Propanoyl-CoA + HCO3- <=> ADP + Orthophosphate + (S)-Methylmalonyl-CoA (R01859, EC 6.4.1.3). Catalysed by propionyl-CoA carboxylase alpha subunit: PCCA (120926335); propionyl-CoA carboxylase beta subunit: PCCB (120936406).
2) (S)-Methylmalonyl-CoA <=> (R)-Methylmalonyl-CoA. (R)-Methylmalonyl-CoA <=> (S)-Methylmalonyl-CoA (R02765, EC 5.1.99.1). Catalysed by methylmalonyl-CoA/ethylmalonyl-CoA epimerase: MCEE (120931404).
3) (R)-Methylmalonyl-CoA <=> Succinyl-CoA (R00833, EC 5.4.99.2). Catalysed by methylmalonyl-CoA mutase: MMUT (120936229).

## Malonate semialdehyde pathway, propanoyl-CoA => acetyl-CoA (module M00013, partly present)
1) Propanoyl-CoA <=> Propenoyl-CoA. Electron-transferring flavoprotein + Propanoyl-CoA <=> Reduced electron-transferring flavoprotein + Propenoyl-CoA (R04432, EC 1.3.8.1). Catalysed by butyryl-CoA dehydrogenase: ACADS (120937080). Alternatively: Propanoyl-CoA + Oxygen <=> Propenoyl-CoA + Hydrogen peroxide (R12356, EC 1.3.3.6). Catalysed by acyl-CoA oxidase: ACOX1 (120918421), ACOX3 (120924413).
2) Propenoyl-CoA <=> 3-Hydroxypropionyl-CoA. 3-Hydroxypropionyl-CoA <=> Propenoyl-CoA + H2O (R03045, EC 4.2.1.17). Catalysed by enoyl-CoA hydratase: ECHS1 (120909108); enoyl-CoA hydratase / 3-hydroxyacyl-CoA dehydrogenase / 3,2-trans-enoyl-CoA isomerase: EHHADH (120943840); enoyl-CoA hydratase / long-chain 3-hydroxyacyl-CoA dehydrogenase: HADHA (120936094).
3) 3-Hydroxypropionyl-CoA => 3-Hydroxypropanoate. 3-Hydroxypropanoate + CoA <=> 3-Hydroxypropionyl-CoA + H2O (R03158, EC 3.1.2.4). Catalysed by 3-hydroxyisobutyryl-CoA hydrolase: HIBCH (120943701).
4) 3-Hydroxypropanoate <=> 3-Oxopropanoate. Reaction R01608. No gene is listed for this step.
5) 3-Oxopropanoate => Acetyl-CoA. 3-Oxopropanoate + CoA + NAD+ <=> Acetyl-CoA + CO2 + NADH + H+ (R00705, EC 1.2.1.18, 1.2.1.27). Catalysed by malonate-semialdehyde dehydrogenase (acetylating) / methylmalonate-semialdehyde dehydrogenase: ALDH6A1 (120920987). Alternatively: 3-Oxopropanoate + CoA + NADP+ <=> Acetyl-CoA + CO2 + NADPH + H+ (R00706, EC 1.2.1.18). Catalysed by malonate-semialdehyde dehydrogenase (acetylating) / methylmalonate-semialdehyde dehydrogenase: ALDH6A1.

## Further reactions
  Propanoyl-CoA <=> Propionyladenylate. Propionyladenylate + CoA <=> AMP + Propanoyl-CoA (R00926, EC 6.2.1.1, 6.2.1.17). Catalysed by acetyl-CoA synthetase: ACSS2 (120918824), ACSS1 (120937634), 120940876; propionyl-CoA synthetase: ACSS3 (120932078).
  Propionyladenylate <=> Propanoate. ATP + Propanoate <=> Diphosphate + Propionyladenylate (R01354, EC 6.2.1.1, 6.2.1.17). Catalysed by acetyl-CoA synthetase: ACSS2, ACSS1, 120940876; propionyl-CoA synthetase: ACSS3.
  Thiamin diphosphate + 2-Oxobutanoate => 2-(alpha-Hydroxypropyl)thiamine diphosphate. 2-Oxobutanoate + Thiamin diphosphate <=> 2-(alpha-Hydroxypropyl)thiamine diphosphate + CO2 (R10996, EC 1.2.4.4). Catalysed by 2-oxoisovalerate dehydrogenase E1 component subunit alpha: BCKDHA (120913381); 2-oxoisovalerate dehydrogenase E1 component subunit beta: BCKDHB (120937066), 120942826.
  2-(alpha-Hydroxypropyl)thiamine diphosphate + Enzyme N6-(lipoyl)lysine <=> Enzyme N6-(S-propyldihydrolipoyl)lysine + Thiamin diphosphate (R10997, EC 1.2.4.4). Catalysed by 2-oxoisovalerate dehydrogenase E1 component subunit alpha: BCKDHA; 2-oxoisovalerate dehydrogenase E1 component subunit beta: BCKDHB, 120942826.
  Enzyme N6-(S-propyldihydrolipoyl)lysine => Enzyme N6-(dihydrolipoyl)lysine + Propanoyl-CoA. Propanoyl-CoA + Enzyme N6-(dihydrolipoyl)lysine <=> CoA + Enzyme N6-(S-propyldihydrolipoyl)lysine (R10998, EC 2.3.1.168). Catalysed by 2-oxoisovalerate dehydrogenase E2 component (dihydrolipoyl transacylase): DBT (120945625).
  Enzyme N6-(dihydrolipoyl)lysine => Enzyme N6-(lipoyl)lysine. Enzyme N6-(dihydrolipoyl)lysine + NAD+ <=> Enzyme N6-(lipoyl)lysine + NADH + H+ (R07618, EC 1.8.1.4). Catalysed by dihydrolipoyl dehydrogenase: DLD (120931784).
  beta-Alanine <=> 3-Oxopropanoate. beta-Alanine + 2-Oxoglutarate <=> 3-Oxopropanoate + L-Glutamate (R00908, EC 2.6.1.19). Catalysed by 4-aminobutyrate aminotransferase / (S)-3-amino-2-methylpropionate transaminase: ABAT (120943601).
  Acetyl-CoA => Malonyl-CoA. ATP + Acetyl-CoA + HCO3- <=> ADP + Orthophosphate + Malonyl-CoA (R00742, EC 6.4.1.2). Catalysed by acetyl-CoA carboxylase / biotin carboxylase 2: ACACB (120938141); acetyl-CoA carboxylase / biotin carboxylase 1: ACACA (120927266).
  Malonyl-CoA => Acetyl-CoA. Malonyl-CoA <=> Acetyl-CoA + CO2 (R00233, EC 4.1.1.9). Catalysed by malonyl-CoA decarboxylase: MLYCD (120917954).
  (S)-Methylmalonyl-CoA => Propanoyl-CoA. (S)-Methylmalonyl-CoA <=> Propanoyl-CoA + CO2 (R00923, EC 4.1.1.-). Catalysed by ethylmalonyl-CoA/methylmalonyl-CoA decarboxylase: ECHDC1 (120937299).
  (S)-Methylmalonate semialdehyde => Propanoyl-CoA. (S)-Methylmalonate semialdehyde + CoA + NAD+ <=> Propanoyl-CoA + CO2 + NADH + H+ (R00935, EC 1.2.1.27). Catalysed by malonate-semialdehyde dehydrogenase (acetylating) / methylmalonate-semialdehyde dehydrogenase: ALDH6A1.
  Succinate <=> Succinyl-CoA. GTP + Succinate + CoA <=> GDP + Orthophosphate + Succinyl-CoA (R00432, EC 6.2.1.4). Catalysed by succinyl-CoA synthetase alpha subunit: SUCLG1 (120924532); succinyl-CoA synthetase beta subunit: SUCLA2 (120929615), SUCLG2 (120945209).
  2-Hydroxybutanoic acid <=> 2-Oxobutanoate. 2-Hydroxybutanoic acid + NAD+ <=> 2-Oxobutanoate + NADH + H+ (R01000, EC 1.1.1.27). Catalysed by L-lactate dehydrogenase: 120917016, 120932658, 120938839.

## Modules complete in this genome
  Propanoyl-CoA metabolism, propanoyl-CoA => succinyl-CoA (M00741)
